Carbohydrate-active enzymes of one genome, by CAZy family (JGI protein ids).
Glycoside Hydrolases (GH) in 257 proteins; GlycosylTransferases (GT) in 103 proteins; Polysaccharide Lyases (PL) in 8 proteins; Carbohydrate Esterases (CE) in 14 proteins; Auxiliary Activitys (AA) in 32 proteins; Carbohydrate-Binding Modules (CBM) in 50 proteins

GH1
  516317
  476942
  503460
  492758
GH2
  187793
  441010
  512289
  318882
  496631
  497577
  117598
  216642
  248889
GH3
  518273
  473619
  465816
  484732
  496375
  332162
  515674
  470823
  92229
  196023
  491814
  494642
  470886
  486182
  435379
  90237
  230580
  134663
GH5
  477845
  481712
  465653
  512715
  512308
  283317
  481717
  446036
GH5+CBM1
  493331
GH7+CBM1
  490335
  486732
GH11
  335332
  481520
  497255
GH11+CBM1
  435978
GH12
  247081
  508663
GH13
  470123
  470622
  13883
  325577
GH13+CBM20
  512759
GH13+GH133
  172160
GH15
  518578
GH15+CBM20
  482416
  464139
GH16
  503356
  500321
  505510
  91115
  433763
  155824
  505735
  455427
  17713
  461660
  388851
  465194
  74590
  490744
  465000
  505715
GH17
  90652
  134991
  496556
  14867
  512066
  92385
GH18
  495988
  510400
  185648
  511297
  118982
  426655
  385627
  266332
  494775
  506210
  495046
  499160
  125762
  512130
  470890
  498342
  515634
  512572
GH18+CBM1
  462210
  513292
  40236
  509830
  193714
GH20
  221562
  195969
  326641
GH24
  507728
GH25
  212344
GH27
  462173
  496632
  499701
  144023
  167122
  513416
  512256
  480443
GH28
  474876
  501943
  515071
  482320
GH30
  504316
  431865
  42151
  194349
  494400
GH31
  493953
  216122
  473322
  462159
  486049
GH35
  500127
GH36
  504805
  480659
GH37
  499029
  493045
GH38
  475985
GH39
  387711
GH43
  507313
GH43+CBM66
  343766
GH43+CBM91
  277822
GH45+CBM1
  462203
  499811
GH47
  515943
  480694
  460552
  164850
  494154
  364286
  509948
GH47+AA12
  497987
GH54+CBM42
  491572
  484773
GH55
  44148
  361470
  133368
  517526
  41032
  514721
  193383
  436457
  478040
  513584
  374374
  40914
GH62+CBM1
  489704
GH63
  104177
GH64
  474051
  505560
  481573
GH65
  473474
  512699
GH67
  484586
GH71
  503911
  490283
  375014
  487779
GH71+CBM24+CBM24
  484771
  465122
GH72
  148754
  345035
  395445
GH72+CBM43
  45700
  41806
GH74+CBM1
  491889
GH75
  485018
  196124
  504969
  501682
  483204
GH76
  499885
  515051
  220187
  471764
  500166
  496756
  129602
  508216
GH78
  518271
GH79
  494574
  486807
  192747
  435054
GH81
  257707
GH81+CBM92
  486612
GH88
  462165
GH89
  477168
GH92
  490485
  509575
  455365
  502790
  517305
  173079
  494594
  496176
GH93
  290063
GH95
  471261
  473960
  425912
  480561
GH105
  516261
GH114
  6937
GH115
  257699
GH125
  488905
  483139
GH128
  33194
  512306
  464283
  504069
  503856
GH132
  225440
  496283
GH142+CBMnc
  518054
GH152
  500119
GH154
  462167
  499143
GH195
  506574
  514823
  504220
GHnc
  291403
  481812
  345058
  512149
  117988
  505506
  516357
  515078
  374263
  294418
  333588
  509754
  518279
GT1
  511348
  263794
  327060
  91290
  23378
  498285
  509274
  278281
  507984
GT2
  337727
  138928
  499623
  139334
  493233
  469684
  191150
  493856
  496965
  499680
  99294
  347945
  505028
GT3
  78179
GT4
  511238
  482904
  146895
  31962
  459615
GT8
  517367
  474416
  52004
  471607
GT15
  439172
  512106
  85551
  433144
GT17
  95268
GT20
  467046
  327757
  514390
  290133
GT21
  113090
GT22
  463766
  13800
  153464
  168208
GT24
  486903
GT31
  293051
  498622
  516388
GT32
  292599
  363520
  518285
  478363
  480864
  507652
  490372
  382795
  432301
GT33
  130839
GT34
  507602
  475754
GT35
  130340
GT39
  462644
  489635
  469920
GT41
  481395
GT48
  115511
GT50
  355131
GT57
  508726
  423275
GT58
  438914
GT59
  439897
GT62
  504603
  488680
  399892
GT64
  500827
  436411
GT66
  476691
GT69
  205221
  165135
  290086
  466295
GT71
  489716
GT76
  500754
GT90
  485160
  266560
  516195
  491639
  441166
  121984
  498938
  501615
GTnc
  155878
  495023
  497341
  115024
  278000
  263640
  408715
  356242
  461055
  485518
PL7
  500274
  513328
  465032
PL8
  27701
PL20
  464150
  471009
PL38
  36477
  462172
CE4
  413269
CE5
  188724
  111665
  474040
  481566
CE5+CBM1
  465478
CE8
  486733
CE9
  261121
CE16
  516321
  513852
  112009
AA1
  180491
  497497
  36370
  470974
  474273
  227864
  468779
  498956
AA2
  15417
AA3
  494496
  484946
  433246
  193759
  38413
  45456
  151829
  284104
  516268
  196122
  480542
  306978
AA5
  405639
AA6
  122918
AA9
  504225
  319456
AA9+CBM1
  490376
AA11
  145662
  487960
  499332
AA14
  511879
  478729
CBM1
  510192
CBM1+CE15
  333724
CBM1+GH5
  494562
  494457
CBM1+GH6
  494583
CBM18
  511154
CBM18+CBM18+GH18
  515260
CBM18+CE4+CBM18
  196140
CBM18+CE4+CBM18+CBM18
  473284
CBM21
  504996
CBM48
  501226
CBM48+GH13
  510166
CBM50
  510172
  461806
  283954
  511157
CBM50+CBM18+CBM18
  216608
CBM50+CBM50+CBM50
  227267
CBM50+GH18
  503396
CBMnc
  508423
  461386

Together, these records describe Trichoderma minutisporum TUCIM 495 v1.0 (Trimi1).